One subsystem of EMBL GEMs Flavisolibacter ginsengisoli DSM 18119, a genome-scale metabolic model of Flavisolibacter ginsengisoli DSM 18119: 4 reactions and 3 genes.
The model file names no subsystems; reactions are grouped by the subsystem or pathway that their identifiers have in BiGG, VMH, KEGG or MetaCyc, so a group may be only a fragment of its pathway.

1. 3-hydroxyacyl-CoA dehydratase (3-hydroxyisobutyryl-CoA) (mitochondria), EC 4.2.1.17
   H2O + 2-Methylprop-2-enoyl-CoA -> (S)-3-Hydroxyisobutyryl-CoA  (cytosol)

2. 2 Methylprop 2 enoyl CoA  2 Methylbut 2 enoyl CoA, EC 4.2.1.17
   H2O + Trans-2-Methylbut-2-enoyl-CoA <-> (S)-3-Hydroxy-2-methylbutyryl-CoA  (cytosol)
   Genes: WP_072835306.1

3. 3 hydroxyacyl CoA dehydrogenase  2 Methylacetoacetyl CoA, EC 1.1.1.35
   NAD+ + (S)-3-Hydroxy-2-methylbutyryl-CoA <-> H+ + NADH + 2-Methyl-3-acetoacetyl-CoA  (cytosol)
   Genes: WP_072836163.1

4. 2-Methylacetyl-CoA thiolase, EC 2.3.1.9
   CoA + 2-Methyl-3-acetoacetyl-CoA -> Acetyl-CoA + Propanoyl-CoA  (cytosol)
   Genes: WP_072834223.1

Genes: WP_072835306.1, WP_072836163.1, WP_072834223.1

Subsystem: Valine, leucine and isoleucine degradation